Organism: Malus domestica
Source: MapMan bin assignment (PLAZA 5.0)

Genes assigned to this bin (2):
- MD13G1174600
- MD16G1176300

MapMan bin: Cell cycle organisation > cytokinesis > phragmoplast microtubule organization > protein kinase (RUK)
Identifier: 13.4.3.3
Parent bin: Cell cycle organisation > cytokinesis > phragmoplast microtubule organization
